Pathway: Lipoic acid metabolism - Carassius gibelio (silver crucian carp)
KEGG pathway cgib00785
Organism: Carassius gibelio (silver crucian carp) (Eukaryotes > Animals > Fishes > Cypriniformes)
Projected from a reference pathway through KEGG orthologs, so not all of it need apply to this organism.
Class: Metabolism > Metabolism of cofactors and vitamins

[Pyruvate oxidation, pyruvate => acetyl-CoA (module M00307, complete in this genome)]
Step 1: Pyruvate + Thiamin diphosphate => 2-(alpha-Hydroxyethyl)thiamine diphosphate. Pyruvate + Thiamin diphosphate <=> 2-(alpha-Hydroxyethyl)thiamine diphosphate + CO2 (R00014, EC 1.2.4.1). Catalysed by pyruvate dehydrogenase E1 component subunit alpha: 127946296, 127957507, 127957508, 128011414; pyruvate dehydrogenase E1 component subunit beta: pdhb (127942937), 127986950, 127986951.
Step 2: 2-(alpha-Hydroxyethyl)thiamine diphosphate + Enzyme N6-(lipoyl)lysine <=> [Dihydrolipoyllysine-residue acetyltransferase] S-acetyldihydrolipoyllysine + Thiamin diphosphate (R03270, EC 1.2.4.1). Catalysed by pyruvate dehydrogenase E1 component subunit alpha: 127946296, 127957507, 127957508, 128011414; pyruvate dehydrogenase E1 component subunit beta: pdhb, 127986950, 127986951.
Step 3: [Dihydrolipoyllysine-residue acetyltransferase] S-acetyldihydrolipoyllysine => Acetyl-CoA + Enzyme N6-(dihydrolipoyl)lysine. Acetyl-CoA + Enzyme N6-(dihydrolipoyl)lysine <=> CoA + [Dihydrolipoyllysine-residue acetyltransferase] S-acetyldihydrolipoyllysine (R02569, EC 2.3.1.12). Catalysed by pyruvate dehydrogenase E2 component (dihydrolipoyllysine-residue acetyltransferase): 127941921, 128015019, dlat (127986426).
  Alternative to steps 1-3: Pyruvate => Acetyl-CoA. Pyruvate + CoA + NAD+ <=> Acetyl-CoA + CO2 + NADH + H+ (R00209, EC 1.2.1.104). Catalysed by pyruvate dehydrogenase E1 component subunit alpha: 127946296, 127957507, 127957508, 128011414; pyruvate dehydrogenase E1 component subunit beta: pdhb, 127986950, 127986951; dihydrolipoyl dehydrogenase: 127947448, dldh (128014534); pyruvate dehydrogenase E2 component (dihydrolipoyllysine-residue acetyltransferase): 127941921, 128015019, dlat.
Step 4: Enzyme N6-(dihydrolipoyl)lysine <=> Enzyme N6-(lipoyl)lysine. Enzyme N6-(dihydrolipoyl)lysine + NAD+ <=> Enzyme N6-(lipoyl)lysine + NADH + H+ (R07618, EC 1.8.1.4). Catalysed by dihydrolipoyl dehydrogenase: 127947448, dldh.

[Glycine cleavage system (module M00621, complete in this genome)]
Step 1: Glycine + Lipoylprotein <=> [Protein]-S8-aminomethyldihydrolipoyllysine + CO2 (R03425, EC 1.4.4.2). Catalysed by glycine cleavage system P protein (glycine dehydrogenase): 127957168, gldc (127997743).
Step 2: [Protein]-S8-aminomethyldihydrolipoyllysine + Tetrahydrofolate <=> Dihydrolipoylprotein + 5,10-Methylenetetrahydrofolate + Ammonia (R04125, EC 2.1.2.10). Catalysed by glycine cleavage system T protein (aminomethyltransferase): amt (127963347), 128018585.
Step 3: Dihydrolipoylprotein <=> Lipoylprotein. Dihydrolipoylprotein + NAD+ <=> Lipoylprotein + NADH + H+ (R03815, EC 1.8.1.4). Catalysed by dihydrolipoyl dehydrogenase: 127947448, dldh.
Step 4: From the substrate of step 2: Glycine + Tetrahydrofolate => Ammonia + 5,10-Methylenetetrahydrofolate. Glycine + Tetrahydrofolate + NAD+ <=> 5,10-Methylenetetrahydrofolate + Ammonia + CO2 + NADH + H+ (R01221, EC 1.4.1.27). Catalysed by glycine cleavage system P protein (glycine dehydrogenase): 127957168, gldc; dihydrolipoyl dehydrogenase: 127947448, dldh; glycine cleavage system T protein (aminomethyltransferase): amt, 128018585; glycine cleavage system H protein: 127962175, 127934228, 127977814, 128016494.

[Lipoic acid biosynthesis, animals and bacteria, octanoyl-ACP => dihydrolipoyl-H => dihydrolipoyl-E2 (module M00883, complete in this genome)]
Step 1: Octanoyl-[acp] => [Glycine cleavage system H]-N6-octanoyl-L-lysine. Octanoyl-[acp] + Glycine cleavage system H <=> [Glycine cleavage system H]-N6-octanoyl-L-lysine + Acyl-carrier protein (R12428, EC 2.3.1.181). Catalysed by lipoyl(octanoyl) transferase 2: 128028730.
Step 2: [Glycine cleavage system H]-N6-octanoyl-L-lysine => Dihydrolipoylprotein. [Glycine cleavage system H]-N6-octanoyl-L-lysine + [Fe-S] cluster scaffold protein carrying a [4Fe-4S]2+ cluster + 2 S-Adenosyl-L-methionine + 2 Reduced [2Fe-2S] ferredoxin + 8 H+ <=> Dihydrolipoylprotein + [Fe-S] cluster scaffold protein + 2 Hydrogen sulfide + 4 Fe2+ + 2 L-Methionine + 2 5'-Deoxyadenosine + 2 Oxidized [2Fe-2S] ferredoxin (R12424, EC 2.8.1.8). Catalysed by lipoyl synthase: 127956775.
Step 3: Dihydrolipoylprotein => Enzyme N6-(dihydrolipoyl)lysine. Dihydrolipoylprotein + Lipoyl-carrier protein E2 <=> Glycine cleavage system H + Enzyme N6-(dihydrolipoyl)lysine (R12432, EC 2.3.1.204). Catalysed by lipoyltransferase 1: 128018758.

[Lipoic acid biosynthesis, plants and bacteria, octanoyl-ACP => dihydrolipoyl-E2/H (module M00881, partly present)]
Step 1: Octanoyl-[acp] => [Lipoyl-carrier protein E2]-N6-octanoyl-L-lysine. Octanoyl-[acp] + Lipoyl-carrier protein E2 <=> [Lipoyl-carrier protein E2]-N6-octanoyl-L-lysine + Acyl-carrier protein (R12427, EC 2.3.1.181). Catalysed by lipoyltransferase 1: 128018758.
Step 2: [Lipoyl-carrier protein E2]-N6-octanoyl-L-lysine => Enzyme N6-(dihydrolipoyl)lysine. [Lipoyl-carrier protein E2]-N6-octanoyl-L-lysine + [Fe-S] cluster scaffold protein carrying a [4Fe-4S]2+ cluster + 2 S-Adenosyl-L-methionine + 2 Reduced [2Fe-2S] ferredoxin + 8 H+ <=> Enzyme N6-(dihydrolipoyl)lysine + [Fe-S] cluster scaffold protein + 2 Hydrogen sulfide + 4 Fe2+ + 2 L-Methionine + 2 5'-Deoxyadenosine + 2 Oxidized [2Fe-2S] ferredoxin (R12423, EC 2.8.1.8). Catalysed by lipoyl synthase: 127956775.
Step 3: From the substrate of step 1: Octanoyl-[acp] => [Glycine cleavage system H]-N6-octanoyl-L-lysine. Reaction R12428 (128028730), as in step 1 of module M00883.
Step 4: [Glycine cleavage system H]-N6-octanoyl-L-lysine => Dihydrolipoylprotein. Reaction R12424 (127956775), as in step 2 of module M00883.

[Further reactions]
  Links Enzyme N6-(dihydrolipoyl)lysine + 2-Methylpropanoyl-CoA and [Dihydrolipoyllysine-residue (2-methylpropanoyl)transferase] S-(2-methylpropanoyl)dihydrolipoyllysine. 2-Methylpropanoyl-CoA + Enzyme N6-(dihydrolipoyl)lysine <=> CoA + [Dihydrolipoyllysine-residue (2-methylpropanoyl)transferase] S-(2-methylpropanoyl)dihydrolipoyllysine (R02662, EC 2.3.1.168). Catalysed by 2-oxoisovalerate dehydrogenase E2 component (dihydrolipoyl transacylase): 127943418, 127950921, 127988432.
  Links Enzyme N6-(dihydrolipoyl)lysine + (S)-2-Methylbutanoyl-CoA and [Dihydrolipoyllysine-residue (2-methylpropanoyl)transferase] S-(2-methylbutanoyl)dihydrolipoyllysine. (S)-2-Methylbutanoyl-CoA + Enzyme N6-(dihydrolipoyl)lysine <=> CoA + [Dihydrolipoyllysine-residue (2-methylpropanoyl)transferase] S-(2-methylbutanoyl)dihydrolipoyllysine (R03174, EC 2.3.1.168). Catalysed by 2-oxoisovalerate dehydrogenase E2 component (dihydrolipoyl transacylase): 127943418, 127950921, 127988432.
  Links Enzyme N6-(dihydrolipoyl)lysine + 3-Methylbutanoyl-CoA and [Dihydrolipoyllysine-residue (2-methylpropanoyl)transferase] S-(3-methylbutanoyl)dihydrolipoyllysine. 3-Methylbutanoyl-CoA + Enzyme N6-(dihydrolipoyl)lysine <=> CoA + [Dihydrolipoyllysine-residue (2-methylpropanoyl)transferase] S-(3-methylbutanoyl)dihydrolipoyllysine (R04097, EC 2.3.1.168). Catalysed by 2-oxoisovalerate dehydrogenase E2 component (dihydrolipoyl transacylase): 127943418, 127950921, 127988432.
  2-Oxoglutarate + Thiamin diphosphate => 3-Carboxy-1-hydroxypropyl-ThPP. 2-Oxoglutarate + Thiamin diphosphate <=> 3-Carboxy-1-hydroxypropyl-ThPP + CO2 (R00621, EC 1.2.4.2). Catalysed by 2-oxoglutarate dehydrogenase E1 component: 127963276, ogdhb (127966220), ogdhl (127969793), 128018332.
  3-Carboxy-1-hydroxypropyl-ThPP + Enzyme N6-(lipoyl)lysine <=> [Dihydrolipoyllysine-residue succinyltransferase] S-succinyldihydrolipoyllysine + Thiamin diphosphate (R03316, EC 1.2.4.2). Catalysed by 2-oxoglutarate dehydrogenase E1 component: 127963276, ogdhb, ogdhl, 128018332.
  Links Thiamin diphosphate + 3-Methyl-2-oxobutanoic acid and 2-Methyl-1-hydroxypropyl-ThPP. 3-Methyl-2-oxobutanoic acid + Thiamin diphosphate <=> 2-Methyl-1-hydroxypropyl-ThPP + CO2 (R07599, EC 1.2.4.4). Catalysed by 2-oxoisovalerate dehydrogenase E1 component subunit alpha: 127934021, bckdha (127977757); 2-oxoisovalerate dehydrogenase E1 component subunit beta: 128030913.
  Links 2-Methyl-1-hydroxypropyl-ThPP + Enzyme N6-(lipoyl)lysine and Thiamin diphosphate + [Dihydrolipoyllysine-residue (2-methylpropanoyl)transferase] S-(2-methylpropanoyl)dihydrolipoyllysine. 2-Methyl-1-hydroxypropyl-ThPP + Enzyme N6-(lipoyl)lysine <=> [Dihydrolipoyllysine-residue (2-methylpropanoyl)transferase] S-(2-methylpropanoyl)dihydrolipoyllysine + Thiamin diphosphate (R07600, EC 1.2.4.4). Catalysed by 2-oxoisovalerate dehydrogenase E1 component subunit alpha: 127934021, bckdha; 2-oxoisovalerate dehydrogenase E1 component subunit beta: 128030913.
  Links Thiamin diphosphate + 4-Methyl-2-oxopentanoate and 3-Methyl-1-hydroxybutyl-ThPP. 4-Methyl-2-oxopentanoate + Thiamin diphosphate <=> 3-Methyl-1-hydroxybutyl-ThPP + CO2 (R07601, EC 1.2.4.4). Catalysed by 2-oxoisovalerate dehydrogenase E1 component subunit alpha: 127934021, bckdha; 2-oxoisovalerate dehydrogenase E1 component subunit beta: 128030913.
  Links 3-Methyl-1-hydroxybutyl-ThPP + Enzyme N6-(lipoyl)lysine and Thiamin diphosphate + [Dihydrolipoyllysine-residue (2-methylpropanoyl)transferase] S-(3-methylbutanoyl)dihydrolipoyllysine. 3-Methyl-1-hydroxybutyl-ThPP + Enzyme N6-(lipoyl)lysine <=> [Dihydrolipoyllysine-residue (2-methylpropanoyl)transferase] S-(3-methylbutanoyl)dihydrolipoyllysine + Thiamin diphosphate (R07602, EC 1.2.4.4). Catalysed by 2-oxoisovalerate dehydrogenase E1 component subunit alpha: 127934021, bckdha; 2-oxoisovalerate dehydrogenase E1 component subunit beta: 128030913.
  Links Thiamin diphosphate + (S)-3-Methyl-2-oxopentanoic acid and 2-Methyl-1-hydroxybutyl-ThPP. (S)-3-Methyl-2-oxopentanoic acid + Thiamin diphosphate <=> 2-Methyl-1-hydroxybutyl-ThPP + CO2 (R07603, EC 1.2.4.4). Catalysed by 2-oxoisovalerate dehydrogenase E1 component subunit alpha: 127934021, bckdha; 2-oxoisovalerate dehydrogenase E1 component subunit beta: 128030913.
  Links 2-Methyl-1-hydroxybutyl-ThPP + Enzyme N6-(lipoyl)lysine and Thiamin diphosphate + [Dihydrolipoyllysine-residue (2-methylpropanoyl)transferase] S-(2-methylbutanoyl)dihydrolipoyllysine. 2-Methyl-1-hydroxybutyl-ThPP + Enzyme N6-(lipoyl)lysine <=> [Dihydrolipoyllysine-residue (2-methylpropanoyl)transferase] S-(2-methylbutanoyl)dihydrolipoyllysine + Thiamin diphosphate (R07604, EC 1.2.4.4). Catalysed by 2-oxoisovalerate dehydrogenase E1 component subunit alpha: 127934021, bckdha; 2-oxoisovalerate dehydrogenase E1 component subunit beta: 128030913.
  Thiamin diphosphate + 2-Oxoadipate => 4-Carboxy-1-hydroxybutyryl-ThPP. 2-Oxoadipate + Thiamin diphosphate <=> 4-Carboxy-1-hydroxybutyryl-ThPP + CO2 (R13166, EC 1.2.4.-). Catalysed by 2-oxoadipate dehydrogenase E1 component: 127946691, dhtkd1 (128014587).
  4-Carboxy-1-hydroxybutyryl-ThPP + Enzyme N6-(lipoyl)lysine <=> [Dihydrolipoyllysine-residue succinyltransferase] S-glutaryldihydrolipoyllysine + Thiamin diphosphate (R13167, EC 1.2.4.-). Catalysed by 2-oxoadipate dehydrogenase E1 component: 127946691, dhtkd1.
  [Dihydrolipoyllysine-residue succinyltransferase] S-glutaryldihydrolipoyllysine => Enzyme N6-(dihydrolipoyl)lysine + Glutaryl-CoA. Glutaryl-CoA + Enzyme N6-(dihydrolipoyl)lysine <=> CoA + [Dihydrolipoyllysine-residue succinyltransferase] S-glutaryldihydrolipoyllysine (R02571, EC 2.3.1.61). Catalysed by 2-oxoglutarate dehydrogenase E2 component (dihydrolipoamide succinyltransferase): dlst (127933208), 127975807.
  [Dihydrolipoyllysine-residue succinyltransferase] S-succinyldihydrolipoyllysine => Succinyl-CoA + Enzyme N6-(dihydrolipoyl)lysine. Succinyl-CoA + Enzyme N6-(dihydrolipoyl)lysine <=> CoA + [Dihydrolipoyllysine-residue succinyltransferase] S-succinyldihydrolipoyllysine (R02570, EC 2.3.1.61). Catalysed by 2-oxoglutarate dehydrogenase E2 component (dihydrolipoamide succinyltransferase): dlst, 127975807.
  Lipoyl-AMP => Enzyme N6-(lipoyl)lysine. Lipoyl-AMP + Lipoyl-carrier protein E2 <=> Enzyme N6-(lipoyl)lysine + AMP (R12450). Catalysed by lipoyltransferase 1: 128018758.

[Compounds on the reference map, across all species]
CO2; Ammonia; Pyruvate; Acetyl-CoA; 2-Oxoglutarate; Glycine; Thiamin diphosphate; Succinyl-CoA; Tetrahydrofolate; 3-Methyl-2-oxobutanoic acid; 5,10-Methylenetetrahydrofolate; 4-Methyl-2-oxopentanoate; 2-Oxoadipate; Glutaryl-CoA; 2-Methylpropanoyl-CoA; (S)-3-Methyl-2-oxopentanoic acid; [Protein]-S8-aminomethyldihydrolipoyllysine; Octanoyl-CoA; Lipoylprotein; Dihydrolipoate; 3-Methylbutanoyl-CoA; Dihydrolipoylprotein; 2-(alpha-Hydroxyethyl)thiamine diphosphate; 3-Carboxy-1-hydroxypropyl-ThPP; Octanoyl-[acp]; [Dihydrolipoyllysine-residue succinyltransferase] S-glutaryldihydrolipoyllysine; Octanoic acid; Enzyme N6-(lipoyl)lysine; Enzyme N6-(dihydrolipoyl)lysine; 3-Methyl-1-hydroxybutyl-ThPP; [Dihydrolipoyllysine-residue (2-methylpropanoyl)transferase] S-(3-methylbutanoyl)dihydrolipoyllysine; 2-Methyl-1-hydroxypropyl-ThPP; [Dihydrolipoyllysine-residue (2-methylpropanoyl)transferase] S-(2-methylpropanoyl)dihydrolipoyllysine; 2-Methyl-1-hydroxybutyl-ThPP; [Dihydrolipoyllysine-residue (2-methylpropanoyl)transferase] S-(2-methylbutanoyl)dihydrolipoyllysine; (S)-2-Methylbutanoyl-CoA; Lipoyl-AMP; (R)-Lipoate; [Dihydrolipoyllysine-residue succinyltransferase] S-succinyldihydrolipoyllysine; [Dihydrolipoyllysine-residue acetyltransferase] S-acetyldihydrolipoyllysine; [Glycine cleavage system H]-N6-octanoyl-L-lysine; [Lipoyl-carrier protein E2]-N6-octanoyl-L-lysine; Dihydrolipoyl-AMP; 4-Carboxy-1-hydroxybutyryl-ThPP

[Modules complete in this genome]
  Glycine cleavage system (M00621)
  Pyruvate oxidation, pyruvate => acetyl-CoA (M00307)
  Lipoic acid biosynthesis, eukaryotes, octanoyl-ACP => dihydrolipoyl-H (M00882)
  Lipoic acid biosynthesis, animals and bacteria, octanoyl-ACP => dihydrolipoyl-H => dihydrolipoyl-E2 (M00883)

[Related pathways]
  Citrate cycle (TCA cycle); Fatty acid biosynthesis; Glycine, serine and threonine metabolism; Valine, leucine and isoleucine degradation; Lysine degradation; Pyruvate metabolism
